Organism: Ceratophyllum demersum
Source: MapMan bin assignment (PLAZA 5.0)

Beta-1,2-arabinosyltransferase (1):
CDE01G0064

Beta-1,3-arabinofuranosyltransferase (1):
CDE01G0249

MapMan bin: Cell wall organisation > cell wall proteins > hydroxyproline-rich glycoprotein activities > extensin activities > extensin glycosylation
Identifier: 21.4.1.3.3
Parent bin: Cell wall organisation > cell wall proteins > hydroxyproline-rich glycoprotein activities > extensin activities
Child terms with annotated genes: Cell wall organisation > cell wall proteins > hydroxyproline-rich glycoprotein activities > extensin activities > extensin glycosylation > extensin beta-1,2-arabinosyltransferase (1); Cell wall organisation > cell wall proteins > hydroxyproline-rich glycoprotein activities > extensin activities > extensin glycosylation > extensin beta-1,3-arabinofuranosyltransferase (XEG113) (1)
